DNA replication in Coniosporium apollinis CBS 100218

Class: Genetic information processing. Proteins placed by automatic annotation (unreviewed entries).

Member: ribonucleoside-diphosphate reductase (EC 1.17.4.1). Genes: W97_02088 (R7YLW0)
  a 2'-deoxyribonucleoside 5'-diphosphate + [thioredoxin]-disulfide + H2O = a ribonucleoside 5'-diphosphate + [thioredoxin]-dithiol [RHEA:23252]
